Generation of precursor metabolites and energy

Organism: Helianthus annuus
Source: Plant Reactome R-HAN-2961031; GO: generation of precursor metabolites and energy (GO:0006091)

Inferred computationally, by protein orthology, from the curated rice pathway; names of forms and residue numbers follow that pathway's proteins.

Parent pathway: Metabolism and regulation
Sub-pathways:
- Mitochondrial pyruvate metabolism
- TCA cycle (plant)

Members (sub-pathways included) (33): HanXRQr2_Chr06g0243261, HanXRQr2_Chr06g0245791, HanXRQr2_Chr06g0245801, LOC110864621, LOC110864849, LOC110865622, LOC110873556, LOC110873975, LOC110877314, LOC110878054, LOC110878391, LOC110878879, LOC110881909, LOC110883985, LOC110885871, LOC110886710, LOC110891265, LOC110891536, LOC110895209, LOC110897535, LOC110899022, LOC110904842, LOC110912246, LOC110915266, LOC110917848, LOC110918767, LOC110920450, LOC110926245, LOC110929679, LOC110931063, LOC110936786, LOC110937064, LOC110937673